Organism: Flavobacterium arcticum. Proteins placed by automatic annotation (unreviewed entries).

Sub-pathway: UMP from uridine
Step 1 of 1: uridine/cytidine kinase (EC 2.7.1.48). Genes: DVK85_00595 (A0A345H899)
  cytidine + ATP = CMP + ADP + H(+) [RHEA:24674]
  uridine + ATP = UMP + ADP + H(+) [RHEA:16825]

Pathway: UMP biosynthesis via salvage pathway (pyrimidine metabolism) in Flavobacterium arcticum.
